Organism: Tianweitania populi. Proteins placed by automatic annotation (unreviewed entries).

Sub-pathway: L-glutamate 5-semialdehyde from L-glutamate
Step 1 of 2: glutamate 5-kinase (EC 2.7.2.11). Genes: proB (GCM10016234_27470, A0A8J3DRK8)
  L-glutamate + ATP = L-glutamyl 5-phosphate + ADP [RHEA:14877]
Step 2 of 2: glutamate-5-semialdehyde dehydrogenase (EC 1.2.1.41). Genes: proA (GCM10016234_27480, A0A8J3DY00)
  L-glutamate 5-semialdehyde + phosphate + NADP(+) = L-glutamyl 5-phosphate + NADPH + H(+) [RHEA:19541]

Sub-pathway: L-proline from L-glutamate 5-semialdehyde
Step 1 of 1: pyrroline-5-carboxylate reductase (EC 1.5.1.2). Genes: proC (GCM10016234_20020, A0A8J3DUM8)
  L-proline + NADP(+) = (S)-1-pyrroline-5-carboxylate + NADPH + 2 H(+) [RHEA:14109]
  L-proline + NAD(+) = (S)-1-pyrroline-5-carboxylate + NADH + 2 H(+) [RHEA:14105]

Pathway: L-proline biosynthesis (amino-acid biosynthesis) in Tianweitania populi.
